C4 photosynthetic carbon assimilation cycle, NADP-ME type

Organism: Ananas comosus
Source: PineappleCyc enzyme list, placed on PMN pathways by enzyme name (computationally predicted pathway/genome database)

Steps:
1. pyruvate + phosphate + ATP <=> H+ + phosphoenolpyruvate + AMP + diphosphate (EC 2.7.9.1; PYRUVATEORTHOPHOSPHATE-DIKINASE-RXN)
   enzyme: pyruvate phosphate dikinase, encoded by Aco024818
   follows step 6, 5
2. phosphoenolpyruvate + hydrogen carbonate => phosphate + oxaloacetate (EC 4.1.1.31; PEPCARBOX-RXN)
   enzyme: phosphoenolpyruvate carboxylase, encoded by Aco018093, Aco010025, Aco016429
3. H+ + NADPH + oxaloacetate <=> (S)-malate + NADP+ (EC 1.1.1.82; MALATE-DEHYDROGENASE-NADP+-RXN)
   enzyme: malate dehydrogenase (NADP), encoded by Aco005989, Aco005631, Aco009967, Aco010232
4. (S)-malate => (S)-malate [out] (TRANS-RXN-374)
   no enzyme is linked to this step in the database
5. (S)-malate + NADP+ => pyruvate + CO2 + NADPH (EC 1.1.1.40; MALIC-NADP-RXN)
   enzyme: malate dehydrogenase, encoded by Aco013935, Aco004996, Aco019631, Aco008626, Aco005989, Aco006122, Aco007734, Aco005631, Aco004349, Aco009967, Aco014690, Aco010232
   follows step 3
6. pyruvate [in] => pyruvate [out] (TRANS-RXN0-570; location: inner membrane (sensu Gram-negative Bacteria))
   no enzyme is linked to this step in the database
7. hydrogen carbonate + H+ <=> CO2 + H2O (EC 4.2.1.1; RXN0-5224)
   enzyme: carbonic anhydrase, encoded by Aco016727, Aco006181, Aco001338, Aco005402, Aco002732, Aco007803

Genes (22): Aco024818, Aco018093, Aco010025, Aco016429, Aco005989, Aco005631, Aco009967, Aco010232, Aco013935, Aco004996, Aco019631, Aco008626, Aco006122, Aco007734, Aco004349, Aco014690, Aco016727, Aco006181, Aco001338, Aco005402, Aco002732, Aco007803

Identifier: PWY-241
Synonyms: PCA cycle; C4 photosynthesis
Pathway class: Photosynthesis
Expected taxonomic range: Embryophyta
Evidence in the reference record: computational

Summary (from the reference record of this pathway):
RUBISCO (ribulose bisphosphate carboxylase/oxygenase) has both carboxylase (photosynthetic CO2 fixation) and oxygenase (photorespiration) activity. The carboxylase activity requires high CO2/O2 ratio to fix CO2, whereas the oxygenase activity acts at a decreased CO2/O2 ratio. At the time of RUBISCO's first evolution, atmospheric CO2 concentration was very high and favored carboxylase activity. However, later in evolution, atmospheric O2 began to rise and RUBISCO oxygenase activity increased while carboxylase activity decreased. At current CO2 levels, photorespiration can reduce photosynthesis by more than 40%. C4 plants have evolved to response to lowered CO2 level. The C4 photosynthetic carbon assimilation cycle transports CO2 from mesophyll cells to bundle sheath cells via C4 acids and generates a much higher concentration of CO2 in the bundle sheath cells. The result is a suppression of photorespiration and the maximization of photosynthesis. There are three variations of the C4 photosynthetic carbon assimilation cycle. Here the presented one is the so-called NADP-ME (NADP-malic enzyme) variant, found in major C4 crops such as maize, sorghum, and sugar cane.
